Organism: Streptomyces griseus subsp. griseus NBRC 13350. Proteins placed by automatic annotation (unreviewed entries).

Sub-pathway: GMP from XMP (L-Gln route)
Step 1 of 1: GMP synthase (glutamine-hydrolyzing) (EC 6.3.5.2). Genes: guaA (SGR_2745, B1W3R8)
  XMP + L-glutamine + ATP + H2O = GMP + L-glutamate + AMP + diphosphate + 2 H(+) [RHEA:11680]

Pathway: GMP biosynthesis (purine metabolism) in Streptomyces griseus subsp. griseus NBRC 13350.
